AGORA2 Faecalibacterium prausnitzii ERR1022484: Beta-alanine metabolism
Organism: Faecalibacterium prausnitzii ERR1022484
3 reactions and 1 gene.

reaction | equation | compartment | EC | gene rule | PMID
Aminobutyraldehyde Dehydrogenase | 4-Aminobutanal + H2O + NAD+ → 4-Aminobutanoate + 2 H+ + NADH | cytosol | 1.2.1.-, 1.2.1.19, 1.2.1.3 | ERR1022484.contigs.RAST.CDS.1034 | -
4-Aminobutyraldehyde:nad[c]+ oxidoreductase | 4-Aminobutanal + H2O + NADP+ ⇌ 4-Aminobutanoate + 2 H+ + NADPH | cytosol | 1.2.1.3 | ERR1022484.contigs.RAST.CDS.1034 | -
Beta-Aminopropion Aldehyde:NAD+ Oxidoreductase | beta-Aminopropion aldehyde + H2O + NAD+ → beta-alanine + 2 H+ + NADH | cytosol | - | ERR1022484.contigs.RAST.CDS.1034 | -